Arginine and proline metabolism - Clostridium innocuum
KEGG pathway ciu00330
Organism: Clostridium innocuum (Prokaryotes > Bacteria > Clostridia > Clostridium)
Projected from a reference pathway through KEGG orthologs, so not all of it need apply to this organism.
Class: Metabolism > Amino acid metabolism

## Proline biosynthesis, glutamate => proline (module M00015, complete in this genome)
1. L-Glutamate => L-Glutamyl 5-phosphate. ATP + L-Glutamate <=> ADP + L-Glutamyl 5-phosphate (R00239, EC 2.7.2.11). Catalysed by glutamate 5-kinase: proB (G4D55_13925).
2. L-Glutamyl 5-phosphate => L-Glutamate 5-semialdehyde. L-Glutamate 5-semialdehyde + Orthophosphate + NADP+ <=> L-Glutamyl 5-phosphate + NADPH + H+ (R03313, EC 1.2.1.41). Catalysed by glutamate-5-semialdehyde dehydrogenase: G4D55_13930.
3. L-Glutamate 5-semialdehyde <=> (S)-1-Pyrroline-5-carboxylate. L-Glutamate 5-semialdehyde <=> (S)-1-Pyrroline-5-carboxylate + H2O (R03314). Non-enzymatic.
4. (S)-1-Pyrroline-5-carboxylate <=> L-Proline. L-Proline + NADP+ <=> (S)-1-Pyrroline-5-carboxylate + NADPH + H+ (R01251, EC 1.5.1.2). Catalysed by pyrroline-5-carboxylate reductase: proC (G4D55_13885), proC (G4D55_15290).

## Further reactions
  N4-Acetylaminobutanal => 4-Acetamidobutanoate. N4-Acetylaminobutanal + NAD+ + H2O <=> 4-Acetamidobutanoate + NADH + H+ (R05050, EC 1.2.1.3). Catalysed by aldehyde dehydrogenase (NAD+): G4D55_07445.
  (S)-1-Pyrroline-5-carboxylate <=> L-Proline. L-Proline + NAD+ <=> (S)-1-Pyrroline-5-carboxylate + NADH + H+ (R01248, EC 1.5.1.2). Catalysed by pyrroline-5-carboxylate reductase: proC.
  4-Aminobutyraldehyde => 4-Aminobutanoate. 4-Aminobutyraldehyde + NADP+ + H2O <=> 4-Aminobutanoate + NADPH + H+ (R01986, EC 1.2.1.3). Catalysed by aldehyde dehydrogenase (NAD+): G4D55_07445.
  4-Aminobutyraldehyde => 4-Aminobutanoate. 4-Aminobutyraldehyde + NAD+ + H2O <=> 4-Aminobutanoate + NADH + H+ (R02549, EC 1.2.1.3). Catalysed by aldehyde dehydrogenase (NAD+): G4D55_07445.
  Putrescine => N-Acetylputrescine. Acetyl-CoA + Putrescine <=> CoA + N-Acetylputrescine (R01154, EC 2.3.1.57). Catalysed by diamine N-acetyltransferase: G4D55_11215, G4D55_13195.
  L-1-Pyrroline-3-hydroxy-5-carboxylate => Hydroxyproline. Hydroxyproline + NAD+ <=> L-1-Pyrroline-3-hydroxy-5-carboxylate + NADH + H+ (R03291, EC 1.5.1.2). Catalysed by pyrroline-5-carboxylate reductase: proC.
  Hydroxyproline => (S)-1-Pyrroline-5-carboxylate. Hydroxyproline <=> (S)-1-Pyrroline-5-carboxylate + H2O (R11819, EC 4.2.1.172). Catalysed by trans-4-hydroxy-L-proline dehydratase: G4D55_13890.
  L-1-Pyrroline-3-hydroxy-5-carboxylate => Hydroxyproline. Hydroxyproline + NADP+ <=> L-1-Pyrroline-3-hydroxy-5-carboxylate + NADPH + H+ (R03293, EC 1.5.1.2). Catalysed by pyrroline-5-carboxylate reductase: proC.
  L-erythro-4-Hydroxyglutamate => (4R)-4-Hydroxy-2-oxoglutarate. D-Aspartate + (4R)-4-Hydroxy-2-oxoglutarate <=> Oxaloacetate + L-erythro-4-Hydroxyglutamate (R05053, EC 2.6.1.21). Catalysed by D-alanine transaminase: dat (G4D55_15080), dat (G4D55_17215).
  L-Proline <=> D-Proline (R01255, EC 5.1.1.4). Catalysed by proline racemase: G4D55_09460.
  Peptide => L-Proline. Peptide + H2O <=> L-Proline + Peptide (R00135, EC 3.4.11.5). Catalysed by proline iminopeptidase: G4D55_14005.

## Modules complete in this genome
  Proline biosynthesis, glutamate => proline (M00015)
